asparagine degradation I

Organism: Solanum lycopersicum
Source: LycoCyc Gramene table (computationally predicted pathway/genome database)

Identifier: ASPARAGINE-DEG1-PWY
Pathway class: L-asparagine Degradation
Evidence in the reference record: experimental

Summary (from the reference record of this pathway):
Asparagine is the first amino acid discovered in plants. It is the major nitrogen transport and storage compound. In plants, asparagine is further metabolized in two routes, via asparaginase (see asparagine degradation I) or asparagine aminotransferase (see asparagine degradation II). Studies in pea suggested that the predominant route differs in different tissues. The asparaginase pathway predominates in seeds, whereas the aminotransferase pathway predominates in leaves. In the asparaginase pathway, as depicted here, asparagine is deaminated to release aspartate and ammonia. The liberated ammonia is reassimilated and utilized in synthesis of all nitrogen-containing-compounds of the cell and in particular the amino acids. In plants, there is no evidence that the other product aspartate is further metabolized to phosphoenolpyruvate as depicted in the MetaCyc human pathway (asparagine degradation I).

Reactions in order:
1. L-asparagine + H2O => L-aspartate + ammonium (EC 3.5.1.38, 3.5.1.1; ASPARAGHYD-RXN; location: periplasm (sensu Gram-negative Bacteria), cytosol)
   enzyme: asparaginase, encoded by SGN-U566421, SGN-U588928, SGN-U583152, SGN-U581997, SGN-U564199

Genes (5): SGN-U566421, SGN-U588928, SGN-U583152, SGN-U581997, SGN-U564199
